Pathway: Polyketide sugar unit biosynthesis - Mycolicibacter hiberniae
KEGG pathway mhib00523
Organism: Mycolicibacter hiberniae (Prokaryotes > Bacteria > Actinomycetota > Mycolicibacter)
The steps and any description are KEGG's general ones. This genome's genes are matched to them by orthology.
Class: Metabolism > Metabolism of terpenoids and polyketides

[dTDP-L-Rha biosynthesis, Glc-1P => dTDP-L-Rha (module M00793, complete in this genome)]
1) D-Glucose 1-phosphate => dTDP-glucose. dTTP + D-Glucose 1-phosphate <=> Diphosphate + dTDP-glucose (R02328, EC 2.7.7.24). Catalysed by glucose-1-phosphate thymidylyltransferase: rmlA (MHIB_38490).
2) dTDP-glucose => dTDP-4-oxo-6-deoxy-D-glucose. dTDP-glucose <=> dTDP-4-oxo-6-deoxy-D-glucose + H2O (R06513, EC 4.2.1.46). Catalysed by dTDP-glucose 4,6-dehydratase: rfbB (MHIB_25050), rmlB (MHIB_26960).
3) dTDP-4-oxo-6-deoxy-D-glucose <=> dTDP-4-dehydro-beta-L-rhamnose (R06514, EC 5.1.3.13). Catalysed by dTDP-4-dehydrorhamnose 3,5-epimerase: rmlC (MHIB_26970).
4) dTDP-4-dehydro-beta-L-rhamnose => dTDP-L-rhamnose. dTDP-L-rhamnose + NADP+ <=> dTDP-4-dehydro-beta-L-rhamnose + NADPH + H+ (R02777, EC 1.1.1.133). Catalysed by dTDP-4-dehydrorhamnose reductase: rmlD (MHIB_24600).

[Modules complete in this genome]
- dTDP-L-Rha biosynthesis, Glc-1P => dTDP-L-Rha (M00793)
